Organism: Aquilegia oxysepala
Source: MapMan bin assignment (PLAZA 5.0)

Genes assigned to this bin (4):
Aqoxy2G00335, Aqoxy2G01156, Aqoxy7G00600, Aqoxy7G02899

MapMan bin: RNA biosynthesis > DNA-dependent RNA polymerase (Pol) complexes > Pol I-V shared regulatory components > subunit 5
Identifier: 15.1.6.3
Parent bin: RNA biosynthesis > DNA-dependent RNA polymerase (Pol) complexes > Pol I-V shared regulatory components
